# Cell cycle organisation > mitosis and meiosis > chromatin condensation > condensin I complex > component CAP-G

Organism: Lupinus albus
Source: MapMan bin assignment (PLAZA 5.0)

Genes assigned to this bin (1):
- Lalb_Chr15g0084951

Identifier: 13.3.1.2.2
Parent bin: Cell cycle organisation > mitosis and meiosis > chromatin condensation > condensin I complex
